# Protein modification > phosphorylation > TKL protein kinase superfamily > receptor-like protein kinase (RLCK-VI)

Organism: Brassica oleracea
Source: MapMan bin assignment (PLAZA 5.0)

Genes assigned to this bin (24):
- BolC4t26047H
- BolC3t16421H
- BolC6t36981H
- BolC3t18306H
- BolC2t12376H
- BolC2t12485H
- BolC5t34867H
- BolC9t57810H
- BolC2t09472H
- BolC5t30756H
- BolC8t49730H
- BolC6t40162H
- BolC9t54205H
- BolC9t59455H
- BolC2t06920H
- BolC9t54330H
- BolC3t18502H
- BolC3t13545H
- BolC8t48019H
- BolC2t06411H
- BolC1t00374H
- BolC7t41104H
- BolC6t39067H
- BolC7t40770H

Identifier: 18.4.1.36
Parent bin: Protein modification > phosphorylation > TKL protein kinase superfamily
